A KEGG organism pathway
Organism: Thioflavicoccus mobilis (Prokaryotes > Bacteria > other Gammaproteobacteria > Thioflavicoccus)
Genes are placed on KEGG's reference pathway by orthology. The organism may not use every step.

Reactions:
  1D-myo-Inositol 3-phosphate => myo-Inositol. 1D-myo-Inositol 3-phosphate + H2O <=> myo-Inositol + Orthophosphate (R01187, EC 3.1.3.25). Catalysed by myo-inositol-1(or 4)-monophosphatase: Thimo_1064.
  Inositol 1-phosphate => myo-Inositol. Inositol 1-phosphate + H2O <=> myo-Inositol + Orthophosphate (R01185, EC 3.1.3.25). Catalysed by myo-inositol-1(or 4)-monophosphatase: Thimo_1064.
  Glycerone phosphate => D-Glyceraldehyde 3-phosphate. D-Glyceraldehyde 3-phosphate <=> Glycerone phosphate (R01015, EC 5.3.1.1). Catalysed by triosephosphate isomerase (TIM): Thimo_0582.
  myo-Inositol 4-phosphate => myo-Inositol. myo-Inositol 4-phosphate + H2O <=> myo-Inositol + Orthophosphate (R01186, EC 3.1.3.25). Catalysed by myo-inositol-1(or 4)-monophosphatase: Thimo_1064.

Name of this pathway: Inositol phosphate metabolism - Thioflavicoccus mobilis
KEGG pathway tmb00562
Class: Metabolism > Carbohydrate metabolism
